Organism: Neomicrococcus lactis. Proteins placed by automatic annotation (unreviewed entries).

Sub-pathway: L-isoleucine from 2-oxobutanoate
Step 1 of 4: acetolactate synthase (EC 2.2.1.6). Genes: BKA12_000550 (A0A7W9DAB8), BKA12_000549 (A0A7W9DAH5)
  2 pyruvate + H(+) = (2S)-2-acetolactate + CO2 [RHEA:25249]
Step 2 of 4: ketol-acid reductoisomerase (NADP(+)) (EC 1.1.1.86); ketol-acid reductoisomerase [NAD(P)(+)] (EC 1.1.1.383). Genes: ilvC (BKA12_000551, A0A7W9DAW5)
  (2R)-2,3-dihydroxy-3-methylbutanoate + NADP(+) = (2S)-2-acetolactate + NADPH + H(+) [RHEA:22068]
  (2R,3R)-2,3-dihydroxy-3-methylpentanoate + NADP(+) = (S)-2-ethyl-2-hydroxy-3-oxobutanoate + NADPH + H(+) [RHEA:13493]
Step 3 of 4: dihydroxy-acid dehydratase (EC 4.2.1.9). Genes: ilvD (BKA12_000548, A0A7W9DAB5)
  (2R,3R)-2,3-dihydroxy-3-methylpentanoate = (S)-3-methyl-2-oxopentanoate + H2O [RHEA:27694]
  (2R)-2,3-dihydroxy-3-methylbutanoate = 3-methyl-2-oxobutanoate + H2O [RHEA:24809]
Step 4 of 4: branched-chain-amino-acid transaminase (EC 2.6.1.42). Genes: BKA12_000559 (A0A7W8Y9L1)
  L-isoleucine + 2-oxoglutarate = (S)-3-methyl-2-oxopentanoate + L-glutamate [RHEA:24801]
  L-valine + 2-oxoglutarate = 3-methyl-2-oxobutanoate + L-glutamate [RHEA:24813]
  L-leucine + 2-oxoglutarate = 4-methyl-2-oxopentanoate + L-glutamate [RHEA:18321]

Pathway: L-isoleucine biosynthesis (amino-acid biosynthesis) in Neomicrococcus lactis.
